Biotin biosynthesis in Alishewanella aestuarii B11

Class: Cofactor biosynthesis. Proteins placed by automatic annotation (unreviewed entries).

Sub-pathway: 7,8-diaminononanoate from 8-amino-7-oxononanoate (SAM route)
Step 1 of 1: adenosylmethionine--8-amino-7-oxononanoate transaminase (EC 2.6.1.62). Genes: bioA (AEST_17290, J1YC28)
  (8S)-8-amino-7-oxononanoate + S-adenosyl-L-methionine = S-adenosyl-4-methylsulfanyl-2-oxobutanoate + (7R,8S)-7,8-diammoniononanoate [RHEA:16861]

Sub-pathway: biotin from 7,8-diaminononanoate
Step 1 of 2: dethiobiotin synthase (EC 6.3.3.3). Genes: bioD (AEST_17340, J1YC32)
  (7R,8S)-7,8-diammoniononanoate + CO2 + ATP = (4R,5S)-dethiobiotin + ADP + phosphate + 3 H(+) [RHEA:15805]
Step 2 of 2: biotin synthase (EC 2.8.1.6). Genes: bioB (AEST_17300, J1QIN6)
  (4R,5S)-dethiobiotin + (sulfur carrier)-SH + 2 reduced [2Fe-2S]-[ferredoxin] + 2 S-adenosyl-L-methionine = (sulfur carrier)-H + biotin + 2 5'-deoxyadenosine + 2 L-methionine + 2 oxidized [2Fe-2S]-[ferredoxin] [RHEA:22060]

Not placed at a step:
Member: pimeloyl-[acyl-carrier protein] methyl ester esterase (EC 3.1.1.85). Genes: bioH (AEST_27030, J2IBF9)
  6-carboxyhexanoyl-[ACP] methyl ester + H2O = 6-carboxyhexanoyl-[ACP] + methanol + H(+) [RHEA:42700]
